Pathway: Mycolic acid biosynthesis - Pseudomonas batumici
KEGG pathway pbam00074
Organism: Pseudomonas batumici (Prokaryotes > Bacteria > other Gammaproteobacteria > Pseudomonas)
Derived from the reference map by orthology, which does not show that the pathway is active here.
Only part of this genome's gene assignments is listed here.
Class: Metabolism > Lipid metabolism

Mycolic acids are alpha-alkyl, beta-hydroxy long-chain fatty acids, which are essential components of the cell walls of mycobacteria and related bacteria such as Nocardia and Rhodococcus. The structures of mycolic acids are composed of a meromycolic chain and an alpha-branch. Functional groups and carbon chain lengths vary depending on the genus, species and strain levels of bacteria. Corynebacteria also synthesize mycolic acids, called corynomycolic acids, which are shorter and less modified than mycobacterial mycolic acids. In mycobacteria, the biosynthetic pathway starts with de novo synthesis and elongation of fatty acids by FAS I and FAS II, respectively. FAS II products undergo further elongation, desaturation and modification to produce meromycolic acids, while carboxylation of very-long-chain acyl-CoA further elongated by FAS I yields carboxyacyl-CoA (alpha-branch). Mycolic beta-ketoester formed by condensation of the activated meromycolic chain and the carboxylated acyl chain, upon reduction, leads to the mature mycolate, TMM (trehalose monomycolate). Mycolyltransferase (Ag85) then catalyzes the transfer of a mycolate from TMM to the cell wall arabinogalactan and to other TMMs to form mAGP and TDM (trehalose dimycolate), respectively.

## Reactions
* Malonyl-CoA + Acyl-carrier protein => Malonyl-[acyl-carrier protein]. Malonyl-CoA + Acyl-carrier protein <=> CoA + Malonyl-[acyl-carrier protein] (R01626, EC 2.3.1.39). Catalysed by [acyl-carrier-protein] S-malonyltransferase: fabD (NUH87_25505).
